A KEGG organism pathway
Organism: Rickettsia monacensis (Prokaryotes > Bacteria > Alphaproteobacteria > Rickettsia)
Derived from the reference map by orthology, which does not show that the pathway is active here.

Genes:
* mfd (RMONA_07735): Transcription-repair-coupling factor [K03723; EC 5.6.2.4]
* uvrA (RMONA_01180): UvrABC system protein A [K03701]
* uvrB (RMONA_00440): UvrABC system protein B [K03702]
* uvrC (RMONA_06020): UvrABC system protein C [K03703]
* pcrA (RMONA_05330): ATP-dependent DNA helicase PcrA [K03657; EC 5.6.2.4]
* ligA (RMONA_03735): DNA ligase [K01972; EC 6.5.1.2]

Name of this pathway: Nucleotide excision repair - Rickettsia monacensis
KEGG pathway rmc03420
Class: Genetic Information Processing > Replication and repair

Nucleotide excision repair (NER) is a mechanism to recognize and repair bulky DNA damage caused by compounds, environmental carcinogens, and exposure to UV-light. In humans hereditary defects in the NER pathway are linked to at least three diseases: xeroderma pigmentosum (XP), Cockayne syndrome (CS), and trichothiodystrophy (TTD). The repair of damaged DNA involves at least 30 polypeptides within two different sub-pathways of NER known as transcription-coupled repair (TCR-NER) and global genome repair (GGR-NER). TCR refers to the expedited repair of lesions located in the actively transcribed strand of genes by RNA polymerase II (RNAP II). In GGR-NER the first step of damage recognition involves XPC-hHR23B complex together with XPE complex (in prokaryotes, uvrAB complex). The following steps of GGR-NER and TCR-NER are similar.
